# urticaria pigmentosa

Organism: Mus musculus
Source: Rat Genome Database disease ontology annotations
Evidence codes: ISO sequence orthology

The most common form of cutaneous mastocytosis (MASTOCYTOSIS, CUTANEOUS) that occurs primarily in children. It is characterized by the multiple small reddish-brown pigmented pruritic macules and papules.

Genes annotated directly (1):
- Kit (Kit proto-oncogene receptor tyrosine kinase): ISO from ClinVar PMID:11208730

Identifier: DOID:12309
Synonyms: Maculopapular Cutaneous Mastocytosis; UP/MPCM
Parent terms: is a pigmentation disease; is a cutaneous mastocytosis
